# Cell cycle organisation > cytokinesis > preprophase microtubule organization > TON1-TRM-PP2A (TTP) preprophase band formation complex

Organism: Triticum aestivum
Source: MapMan bin assignment (PLAZA 5.0)

Cell cycle organisation > cytokinesis > preprophase microtubule organization > TON1-TRM-PP2A (TTP) preprophase band formation complex > component TON1 (3):
LOC123103251, LOC123111440, LOC123120568

Cell cycle organisation > cytokinesis > preprophase microtubule organization > TON1-TRM-PP2A (TTP) preprophase band formation complex > component TRM (6):
LOC123044277 LOC123045116 LOC123052159 LOC123052953 LOC123188013 LOC123188851

Cell cycle organisation > cytokinesis > preprophase microtubule organization > TON1-TRM-PP2A (TTP) preprophase band formation complex > catalytic component PP2A-phosphatase (15):
- LOC100125711 (serine/threonine-protein phosphatase PP2A-4 catalytic subunit)
- LOC123084802 (serine/threonine-protein phosphatase PP2A-4 catalytic subunit)
- LOC123093285 (serine/threonine-protein phosphatase PP2A-4 catalytic subunit)
- LOC123104209 (serine/threonine-protein phosphatase PP2A-2 catalytic subunit)
- LOC123105519 (serine/threonine-protein phosphatase PP2A-2 catalytic subunit)
- LOC123112457 (serine/threonine-protein phosphatase PP2A-2 catalytic subunit)
- LOC123113826 (serine/threonine-protein phosphatase PP2A-2 catalytic subunit)
- LOC123121968 (serine/threonine-protein phosphatase PP2A-2 catalytic subunit)
- LOC123123332 (serine/threonine-protein phosphatase PP2A-2 catalytic subunit)
- LOC123127303 (serine/threonine-protein phosphatase PP2A-3 catalytic subunit)
- LOC123136978 (serine/threonine-protein phosphatase PP2A-3 catalytic subunit)
- LOC123144383 (serine/threonine-protein phosphatase PP2A-3 catalytic subunit)
- LOC123148061 (serine/threonine-protein phosphatase PP2A-1 catalytic subunit-like)
- LOC123159974 (serine/threonine-protein phosphatase PP2A-1 catalytic subunit)
- LOC123170206 (serine/threonine-protein phosphatase PP2A-1 catalytic subunit)

Cell cycle organisation > cytokinesis > preprophase microtubule organization > TON1-TRM-PP2A (TTP) preprophase band formation complex > scaffolding component PP2A-phosphatase (3):
LOC101669863, LOC123103357, LOC123120841

Cell cycle organisation > cytokinesis > preprophase microtubule organization > TON1-TRM-PP2A (TTP) preprophase band formation complex > PP2A-phosphatase regulatory component TON2/FASS (3):
- LOC123191212 (probable serine/threonine-protein phosphatase 2A regulatory subunit B'' subunit TON2)
- LOC123180504 (probable serine/threonine-protein phosphatase 2A regulatory subunit B'' subunit TON2)
- LOC123112657 (probable serine/threonine-protein phosphatase 2A regulatory subunit B'' subunit TON2)

Identifier: 13.4.1.2
Parent bin: Cell cycle organisation > cytokinesis > preprophase microtubule organization
Child terms with annotated genes: Cell cycle organisation > cytokinesis > preprophase microtubule organization > TON1-TRM-PP2A (TTP) preprophase band formation complex > component TON1 (3); Cell cycle organisation > cytokinesis > preprophase microtubule organization > TON1-TRM-PP2A (TTP) preprophase band formation complex > component TRM (6); Cell cycle organisation > cytokinesis > preprophase microtubule organization > TON1-TRM-PP2A (TTP) preprophase band formation complex > catalytic component PP2A-phosphatase (15); Cell cycle organisation > cytokinesis > preprophase microtubule organization > TON1-TRM-PP2A (TTP) preprophase band formation complex > scaffolding component PP2A-phosphatase (3); Cell cycle organisation > cytokinesis > preprophase microtubule organization > TON1-TRM-PP2A (TTP) preprophase band formation complex > PP2A-phosphatase regulatory component TON2/FASS (3)
